Organism: Aliirhizobium smilacinae. Proteins placed by automatic annotation (unreviewed entries).

Sub-pathway: L-glutamate 5-semialdehyde from L-glutamate
Step 1 of 2: glutamate 5-kinase (EC 2.7.2.11). Genes: proB (FHP24_25170, A0A5C4XAX9)
  L-glutamate + ATP = L-glutamyl 5-phosphate + ADP [RHEA:14877]
Step 2 of 2: glutamate-5-semialdehyde dehydrogenase (EC 1.2.1.41). Genes: proA (FHP24_25165, A0A5C4XAN1)
  L-glutamate 5-semialdehyde + phosphate + NADP(+) = L-glutamyl 5-phosphate + NADPH + H(+) [RHEA:19541]

Sub-pathway: L-proline from L-glutamate 5-semialdehyde
Step 1 of 1: pyrroline-5-carboxylate reductase (EC 1.5.1.2). Genes: proC (FHP24_17525, A0A5C4XKH4)
  L-proline + NAD(+) = (S)-1-pyrroline-5-carboxylate + NADH + 2 H(+) [RHEA:14105]
  L-proline + NADP(+) = (S)-1-pyrroline-5-carboxylate + NADPH + 2 H(+) [RHEA:14109]

Pathway: L-proline biosynthesis (amino-acid biosynthesis) in Aliirhizobium smilacinae.
